A KEGG organism pathway
Organism: Ylistrum balloti (Ballot's saucer scallop) (Eukaryotes > Animals > other Protostomes > Mollusks)
Genes are placed on KEGG's reference pathway by orthology. The organism may not use every step.
Only part of this genome's gene assignments is listed here.

Reaction sequence 1:
(1) sn-Glycerol 3-phosphate => 1-Acyl-sn-glycerol 3-phosphate. sn-Glycerol 3-phosphate + Acyl-CoA <=> 1-Acyl-sn-glycerol 3-phosphate + CoA (R00851, EC 2.3.1.15). Catalysed by glycerol-3-phosphate O-acyltransferase 1/2: 132552407.
(2) 1-Acyl-sn-glycerol 3-phosphate => Phosphatidate. Phosphatidate + CoA <=> 1-Acyl-sn-glycerol 3-phosphate + Acyl-CoA (R02241, EC 2.3.1.51). Catalysed by lysocardiolipin and lysophospholipid acyltransferase: 132561761; lysophospholipid acyltransferase 1/2: 132548687; lysophosphatidic acid acyltransferase / lysophosphatidylinositol acyltransferase: 132558917; lysophosphatidiate acyltransferase: 132556954.
(3) Phosphatidate => 1,2-Diacyl-sn-glycerol. Phosphatidate + H2O <=> 1,2-Diacyl-sn-glycerol + Orthophosphate (R02239, EC 3.1.3.4). Catalysed by phospholipid phosphatase: 132545574; phosphatidate phosphatase LPIN: 132554601; diacylglycerol diphosphate phosphatase / phosphatidate phosphatase: 132546947.
(4) 1,2-Diacyl-sn-glycerol => Triacylglycerol. Triacylglycerol + CoA <=> 1,2-Diacyl-sn-glycerol + Acyl-CoA (R02251, EC 2.3.1.20). Catalysed by diacylglycerol O-acyltransferase 1: 132546465.

Reaction sequence 2:
(1) Triacylglycerol => 1,2-Diacyl-sn-glycerol. Triacylglycerol + H2O <=> 1,2-Diacyl-sn-glycerol + Fatty acid (R02250, EC 3.1.1.3). Catalysed by pancreatic lipase-related protein 1: 132562890; gastric triacylglycerol lipase: 132543953; patatin-like phospholipase domain-containing protein 2: 132548373.
(2) 1,2-Diacyl-sn-glycerol => 1-Acylglycerol. 1,2-Diacyl-sn-glycerol + H2O <=> 1-Acylglycerol + Fatty acid (R02687, EC 3.1.1.3). Catalysed by pancreatic lipase-related protein 1: 132562890; gastric triacylglycerol lipase: 132543953; patatin-like phospholipase domain-containing protein 2: 132548373.
(3) 1-Acylglycerol => Glycerol. 1-Acylglycerol + H2O <=> Glycerol + Fatty acid (R01351, EC 3.1.1.23). Catalysed by acylglycerol lipase: 132560717; abhydrolase domain-containing protein 16A: 132549763.

Further reactions:
Glycerol => sn-Glycerol 3-phosphate. ATP + Glycerol <=> ADP + sn-Glycerol 3-phosphate (R00847, EC 2.7.1.30). Catalysed by glycerol kinase: 132559128.
1-Acylglycerol => 1-Acyl-sn-glycerol 3-phosphate. ATP + 1-Acylglycerol <=> ADP + 1-Acyl-sn-glycerol 3-phosphate (R02757, EC 2.7.1.94). Catalysed by acylglycerol kinase: 132544741.
1-Acylglycerol => 1,2-Diacyl-sn-glycerol. Acyl-CoA + 1-Acylglycerol <=> CoA + 1,2-Diacyl-sn-glycerol (R03755, EC 2.3.1.22). Catalysed by 2-acylglycerol O-acyltransferase 2: 132550431; DGAT1/2-independent enzyme synthesizing storage lipids: 132556777.
1-Acylglycerol => 1,2-Diacyl-sn-glycerol. 2,3-Dehydroacyl-CoA + 1-Acylglycerol <=> CoA + 1,2-Diacyl-sn-glycerol (R03756, EC 2.3.1.22). Catalysed by 2-acylglycerol O-acyltransferase 2: 132550431; DGAT1/2-independent enzyme synthesizing storage lipids: 132556777.
Glycerone => Glycerone phosphate. ATP + Glycerone <=> ADP + Glycerone phosphate (R01011, EC 2.7.1.29). Catalysed by triose/dihydroxyacetone kinase / FAD-AMP lyase (cyclizing): 132550527.
Glycerol <=> D-Glyceraldehyde. Glycerol + NAD+ <=> D-Glyceraldehyde + NADH + H+ (R01036, EC 1.1.1.21). Catalysed by aldehyde reductase: 132549323.
D-Glyceraldehyde <=> D-Glycerate. D-Glyceraldehyde + NAD+ + H2O <=> D-Glycerate + NADH + H+ (R01752, EC 1.2.1.3). Catalysed by aldehyde dehydrogenase (NAD+): 132545794; aldehyde dehydrogenase family 7 member A1: 132557920.
D-Glycerate => 2-Phospho-D-glycerate. D-Glycerate + ATP <=> 2-Phospho-D-glycerate + ADP (R08572, EC 2.7.1.165). Catalysed by glycerate 2-kinase: 132552593.
Glycerol <=> D-Glyceraldehyde. Glycerol + NADP+ <=> D-Glyceraldehyde + NADPH + H+ (R01041, EC 1.1.1.2, 1.1.1.21). Catalysed by alcohol dehydrogenase (NADP+): 132552774; aldehyde reductase: 132549323.

This pathway is Glycerolipid metabolism - Ylistrum balloti (Ballot's saucer scallop).
KEGG pathway yba00561
Class: Metabolism > Lipid metabolism

Modules complete in this genome:
Acylglycerol degradation (M00098)
Triacylglycerol biosynthesis (M00089)
